Regulon: L484_019071 targets
Species: Morus notabilis
Database: PlantRegMap
Method: promoter scan with the factor's binding motif, no further support

Genes with the motif in their promoter (139):
G-type, L484_000144, L484_000146, L484_000551, L484_001274, L484_001297, L484_001419, L484_001671, L484_001840, L484_002701, L484_002705, L484_002950, L484_003206, L484_003372, L484_003464, L484_003643, L484_003826, L484_004108, L484_004133, L484_004271, L484_004297, L484_004353, L484_004751, L484_004825, L484_005245,
L484_005328, L484_005394, L484_005526, L484_006019, L484_006166, L484_006648, L484_007563, L484_007601, L484_007662, L484_007703, L484_008091, L484_008127, L484_008295, L484_008624, L484_008722, L484_008731, L484_008803, L484_008852, L484_008859, L484_009384, L484_009631, L484_010475, L484_010790, L484_011054, L484_011227,
L484_011228, L484_011296, L484_011360, L484_011438, L484_011442, L484_012127, L484_012134, L484_012167, L484_012556, L484_012727, L484_013011, L484_013159, L484_013217, L484_013410, L484_013692, L484_014007, L484_014265, L484_014366, L484_014785, L484_014982, L484_015206, L484_015671, L484_015847, L484_016042, L484_016078,
L484_017089, L484_017175, L484_017318, L484_017382, L484_017426, L484_017907, L484_017908, L484_018005, L484_018006, L484_018291, L484_018304, L484_018401, L484_018483, L484_018552, L484_018764, L484_018962, L484_019345, L484_019351, L484_019417, L484_019423, L484_019445, L484_019581, L484_019795, L484_020508, L484_020616,
L484_020872, L484_021065, L484_021226, L484_021289, L484_021558, L484_022218, L484_022275, L484_022463, L484_022565, L484_022570, L484_022584, L484_022602, L484_022763, L484_022985, L484_023270, L484_023564, L484_023725, L484_024487, L484_024886, L484_025191, L484_025481, L484_025695, L484_025696, L484_025994, L484_026382,
L484_026477, L484_026537, L484_026575, L484_026709, L484_026803, L484_026833, L484_026888, L484_027033, L484_027084, L484_027530, L484_027533, L484_027807, L484_028098, Xylem
